phaeogem Fistulifera solaris: L-glutamine biosynthesis III
Organism: Fistulifera solaris
6 reactions and 25 genes.

1. isocitrate dehydrogenase
   D-threo-isocitrate + NADP+ <=> 2-oxoglutarate + CO2 + NADPH  (cytosol)
   Genes: (FisN_8Lh055 and FisN_8Hh055) or (FisN_7Hh268 and FisN_7Lh268) or (FisN_9Hh340 and FisN_9Lh340)

2. glutamate synthase
   2-oxoglutarate + L-glutamine + 2 a reduced ferredoxin [iron-sulfur] cluster + 2 H+ => 2 L-glutamate + 2 an oxidized ferredoxin [iron-sulfur] cluster  (cytosol)
   Genes: (FisN_11Hh204 and FisN_11Lh204) or (FisN_22Lh214 and FisN_22Hh214) or (FisN_37Lh011 and FisN_37Hh011)

3. Beta-ketoglutaric-isocitric carboxylase
   D-threo-isocitrate + NAD+ => 2-oxoglutarate + CO2 + NADH  (cytosol)
   Genes: (FisN_15Lh291 and FisN_15Hh291) or (FisN_5Hu016) or (FisN_8Lh055 and FisN_8Hh055)

4. pyruvate, orthophosphate dikinase
   pyruvate + phosphate + ATP <=> H+ + phosphoenolpyruvate + AMP + diphosphate  (cytosol)
   Genes: FisN_17Hh274 and FisN_17Lh274

5. phosphoenolpyruvate carboxylase
   phosphoenolpyruvate + hydrogencarbonate => phosphate + oxaloacetate  (cytosol)
   Genes: (FisN_16Hh035 and FisN_14Hh009 and FisN_16Lh035 and FisN_14Lh009) or (FisN_14Lh329 and FisN_14Hh329)

6. citrate synthase
   acetyl-CoA + H2O + oxaloacetate => citrate + CoA + H+  (cytosol)
   Genes: FisN_16Hh174 and FisN_16Lh174